Organism: Durio zibethinus
Source: MapMan bin assignment (PLAZA 5.0)

Protease (2):
Duzib212G0172, Duzib151G0387

Protease (3):
Duzib052G0393, Duzib116G0601, Duzib248G0868

Protease (1):
Duzib248G1000

Protease (2):
Duzib084G1350, Duzib205G1366

Peptidase (2):
Duzib138G0078, Duzib133G0118

MapMan bin: Protein homeostasis > ubiquitin-proteasome system > ubiquitin-fold protein deconjugation > SUMO deconjugation
Identifier: 19.2.3.2
Parent bin: Protein homeostasis > ubiquitin-proteasome system > ubiquitin-fold protein deconjugation
Child terms with annotated genes: Protein homeostasis > ubiquitin-proteasome system > ubiquitin-fold protein deconjugation > SUMO deconjugation > protease (ELS) (2); Protein homeostasis > ubiquitin-proteasome system > ubiquitin-fold protein deconjugation > SUMO deconjugation > protease (SPF) (3); Protein homeostasis > ubiquitin-proteasome system > ubiquitin-fold protein deconjugation > SUMO deconjugation > protease (OTS) (1); Protein homeostasis > ubiquitin-proteasome system > ubiquitin-fold protein deconjugation > SUMO deconjugation > protease (FUG) (2); Protein homeostasis > ubiquitin-proteasome system > ubiquitin-fold protein deconjugation > SUMO deconjugation > peptidase (DeSI) (2)
